EMBL GEMs Streptomyces thermolilacinus SPC6, a genome-scale metabolic model of Streptomyces thermolilacinus SPC6: subsystems with one or two reactions
The model file names no subsystems; reactions are grouped by the subsystem or pathway that their identifiers have in BiGG, VMH, KEGG or MetaCyc, so a group may be only a fragment of its pathway.

Benzoate degradation
1. 3-oxoadipyl-CoA thiolase, EC 2.3.1.174
   CoA + 3-Oxoadipyl-CoA → Acetyl-CoA + Succinyl-CoA  (cytosol)
   Genes: WP_023591092.1

Aminosugars metabolism
1. Phosphoacetylglucosamine mutase, EC 5.4.2.3
   N-Acetyl-D-glucosamine 6-phosphate ⇌ N-Acetyl-D-glucosamine 1-phosphate  (cytosol)
   Genes: WP_023587006.1

Nucleotides
1. Adenylate kinase (d form)
   DAMP + DATP ⇌ 2 DADP  (cytosol)
   Genes: WP_023587016.1
2. Sulfate adenylyltransferase, EC 2.7.7.4
   ATP + H+ + Sulfate → Adenosine 5'-phosphosulfate + Diphosphate  (cytosol)
   Genes: WP_023590573.1 and WP_023590574.1

Purine synthesis
1. Adenosine kinase
   Adenosine + GTP → AMP + GDP + H+  (cytosol)
   Genes: WP_023589059.1
2. Adenosine kinase
   Adenosine + DGTP → AMP + DGDP + H+  (cytosol)
   Genes: WP_023589059.1

Transport of unknown mechanism
1. Acetamide transport, extracellular
   Acetamide [extracellular space] ⇌ Acetamide [cytosol]

Coenzymes and prosthetic groups
1. 4 amino 5 hydroxymethyl 2 methylpyrimidine synthetase
   5-amino-1-(5-phospho-D-ribosyl)imidazole + H2O → 4-Amino-5-hydroxymethyl-2-methylpyrimidine + Glycolaldehyde + 0.5 O2 + Phosphate  (cytosol)
   Genes: WP_023587729.1
2. Biotin synthase, EC 2.8.1.6
   Dethiobiotin + 2 Sulfur → Biotin + H+ + Hydrogen sulfide  (cytosol)
   Genes: WP_023589878.1

IMP Biosynthesis
1. Phosphoribosylaminoimidazole carboxylase, EC 4.1.1.21
   5-amino-1-(5-phospho-D-ribosyl)imidazole + CO2 ⇌ 5-amino-1-(5-phospho-D-ribosyl)imidazole-4-carboxylate + H+  (cytosol)
   Genes: (WP_023588353.1 and WP_028964183.1) or (WP_023588376.1 and WP_028964183.1)

Purine metabolism
1. Allantoin transport in via proton symport
   Allantoin [extracellular space] + H+ [extracellular space] ⇌ Allantoin [cytosol] + H+ [cytosol]
2. Nucleoside diphosphate kinase  ATPIDP, EC 2.7.4.6
   ATP + IDP → ADP + ITP  (cytosol)
   Genes: WP_023588716.1

Other Amino Acid Metabolism
1. Amidase, EC 3.5.1.4
   H2O + Acetamide → Acetate + Ammonium  (cytosol)
   Genes: WP_023590756.1
2. Choline dehydrogenase, EC 1.1.1.1
   Choline + NAD+ → Betaine aldehyde + H+ + NADH  (cytosol)
   Genes: WP_023586924.1

Ubiquinone Biosynthesis
1. S-adenosylmethione:2-demthylmenaquinone methyltransferase (menaquinone 8)
   2-Demethylmenaquinone 8 + S-Adenosyl-L-methionine + H+ → S-Adenosyl-L-homocysteine + Menaquinol 8  (cytosol)
   Genes: WP_023587135.1

ATP-driven transport
1. L-arginine transport via ABC system, EC 3.6.3.21
   ATP [cytosol] + H2O [cytosol] + L-Arginine [extracellular space] → ADP [cytosol] + L-Arginine [cytosol] + H+ [cytosol] + Phosphate [cytosol]
   Genes: WP_023586603.1 and WP_023588518.1 and WP_023590176.1

Lysine biosynthesis
1. Dihydrodipicolinate reductase (NADH) reversible, EC 1.3.1.26
   2,3-Dihydrodipicolinate + H+ + NADH ⇌ NAD+ + 2,3,4,5-Tetrahydrodipicolinate  (cytosol)
   Genes: WP_023591239.1

Folate biosynthesis
1. Dihydroneopterin aldolase
   Dihydroneopterin → Glycolaldehyde + 2 Amino 4 hydroxy 6 hydroxymethyl 7 8 dihydropteridine  (cytosol)

UTP/CTP de novo Synthesis
1. DHORD3, EC 1.3.3.1
   (S)-Dihydroorotate + Menaquinone 6 ⇌ Orotate + Menaquinol 6  (cytosol)
   Genes: WP_023589662.1

Riboflavin metabolism
1. GTP cyclohydrolase II
   GTP + 3 H2O → Formate + 2 H+ + Diphosphate + 2 5 Diamino 6 hydroxy 4 5 phosphoribosylamino pyrimidine  (cytosol)
   Genes: WP_023589692.1
2. Diaminohydroxyphosphoribosylaminopyrimidine deaminase
   H+ + H2O + 2 5 Diamino 6 hydroxy 4 5 phosphoribosylamino pyrimidine → 5-Amino-6-(5'-phosphoribosylamino)uracil + Ammonium  (cytosol)
   Genes: WP_023589689.1

Cellulose Metabolism
1. Endoglucanase (beta-1,4 glc) (extracellular)
   124 H2O + Celluose (n=500 repeating units, beta-1,4 glc) → 125 Cellulose (n=4 repeating units)  (extracellular space)
   Genes: WP_023588552.1

Fructose and mannose metabolism
1. D Fructose 1 phosphate D glyceraldehyde 3 phosphate lyase, EC 4.1.2.13
   D-Fructose 1-phosphate ⇌ Dihydroxyacetone phosphate + D-Glyceraldehyde  (cytosol)
   Genes: WP_023590754.1
2. Mannose 1 phosphate guanylyltransferase, EC 2.7.7.13
   GTP + H+ + D-Mannose 1-phosphate → GDP-D-mannose + Diphosphate  (cytosol)
   Genes: WP_023588366.1 or WP_023589741.1 or WP_023590913.1

Methane metabolism
1. Formate dehydrogenase, EC 1.2.1.2
   Formate + NAD+ → CO2 + NADH  (cytosol)
   Genes: WP_023589205.1 and WP_023590849.1

Iron uptake and metabolism
1. Flavodoxin reductase (NADPH)
   2 Flavodoxin semi oxidized + NADPH → 2 Flavodoxin reduced + H+ + NADP+  (cytosol)

Respiratory chain
1. FRDO, EC 1.18.1.2
   NADP+ + Reduced ferredoxin ⇌ H+ + NADPH + Oxidized ferredoxin  (cytosol)
   Genes: WP_023587105.1 and WP_051203473.1
2. LDH D1
   D-Lactate + Menaquinone 6 → Pyruvate + Menaquinol 6  (cytosol)

One carbon pool by folate
1. Glycine cleavage complex, EC 2.1.2.10
   5,6,7,8-Tetrahydrofolate + S Aminomethyldihydrolipoylprotein → 5,10-Methylenetetrahydrofolate + Ammonium + Dihydrolipolprotein  (cytosol)
   Genes: WP_023586447.1

Glyoxylate and dicarboxylate metabolism
1. Glycolate oxidase, EC 1.1.3.15
   Glycolate + O2 → Glyoxylate + Hydrogen peroxide  (cytosol)
   Genes: WP_023588034.1 or WP_023588456.1
2. Glyoxylate oxidase
   Glyoxylate + H2O + NAD+ → 2 H+ + NADH + Oxalate  (cytosol)
   Genes: WP_023586860.1 or WP_023587277.1

Calvin cycle/Pentose phosphate pathway
1. Glyoxalase I; Ni-dependent, EC 4.4.1.5
   (R)-S-Lactoylglutathione ⇌ Reduced glutathione + Methylglyoxal  (cytosol)

Glutathione metabolism
1. Glutathione peridoxase, EC 1.11.1.9
   2 Reduced glutathione + Hydrogen peroxide → Oxidized glutathione + 2 H2O  (cytosol)
   Genes: WP_023589910.1

Putative Transporters
1. 3-hydroxycinnamic acid transport via proton symport, reversible
   3-hydroxycinnamic acid [extracellular space] + H+ [extracellular space] ⇌ 3-hydroxycinnamic acid [cytosol] + H+ [cytosol]
   Genes: WP_023586085.1
2. 3-(3-hydroxyphenyl)propionate transport via proton symport, reversible
   3-(3-hydroxy-phenyl)propionate [extracellular space] + H+ [extracellular space] ⇌ 3-(3-hydroxy-phenyl)propionate [cytosol] + H+ [cytosol]
   Genes: WP_023586085.1

Butanoate metabolism
1. HCO3 equilibration reaction, EC 4.2.1.1
   CO2 + H2O ⇌ H+ + Bicarbonate  (cytosol)
   Genes: WP_023591203.1 or WP_028964802.1 or WP_028964829.1 (can also be spontaneous)

Terpenoid backbone biosynthesis
1. Hydroxymethylglutaryl-CoA lyase, EC 4.1.3.4
   Hydroxymethylglutaryl CoA → Acetoacetate + Acetyl-CoA  (cytosol)
   Genes: WP_051203827.1

Fatty acid elongation
1. B-ketoacyl synthetase (palmitate, n-C16:0), EC 2.3.1.85
   Acetyl-CoA + 20 H+ + 7 Malonyl-CoA + 14 NADPH → 7 CO2 + 8 CoA + 6 H2O + Hexadecanoate (n-C16:0) + 14 NADP+  (cytosol)
   Genes: WP_023588868.1 and WP_028964851.1

Channel-type facilitator
1. Potassium transport out via proton antiport
   Potassium [cytosol] + H+ [extracellular space] → H+ [cytosol] + Potassium [extracellular space]
   Genes: WP_023590061.1
2. Nitrite transport, extracellular
   Nitrite [cytosol] → Nitrite [extracellular space]
   Genes: WP_023588423.1

Laminarine Metabolism
1. Laminaribiase
   H2O + Laminaribiose → 2 D-Glucose  (cytosol)
   Genes: WP_023588865.1 or WP_079147846.1
2. Laminarinase (extracellular)
   14 H2O + Laminarin (n=30 repeat units, beta -1,3 glc) → 15 Laminaribiose  (extracellular space)
   Genes: WP_023590036.1

Photosynthesis
1. Mehler reaction, EC 1.6.3.2
   H+ + NADPH + 0.5 O2 → H2O + NADP+  (cytosol)
   Genes: WP_023589992.1 or WP_079147898.1

Inositol phosphate metabolism
1. Myo Inositol 1 phosphate synthase, EC 5.5.1.4
   D-Glucose 6-phosphate → 1D-myo-Inositol 1-phosphate  (cytosol)
   Genes: WP_023587702.1

1 2 Propanediol Catabolism
1. Methylmalonate-semialdehyde dehydrogenase (propanol), EC 1.2.1.87
   CoA + NAD+ + Propanal ⇌ H+ + NADH + Propanoyl-CoA  (cytosol)
   Genes: WP_023588628.1

Inositol Metabolism
1. Methylmalonate-semialdehyde dehydrogenase (malonic semialdehyde), EC 1.2.1.27
   CoA + Malonate semialdehyde + NAD+ → Acetyl-CoA + CO2 + NADH  (cytosol)
   Genes: WP_023588628.1

Sugar Metabolism
1. MOTS
   Maltoheptaose → Maltooligosyltrehalose  (cytosol)
   Genes: WP_028964661.1
2. MOTH
   H2O + Maltooligosyltrehalose → Maltopentaose + Trehalose  (cytosol)
   Genes: WP_023590551.1

Energy Metabolism
1. NADH dehydrogenase
   3 H+ [cytosol] + NADH [cytosol] + Ubiquinone [cytosol] → NAD+ [cytosol] + 2 H+ [extracellular space] + Ubiquinol [cytosol]
   Genes: WP_023588764.1
2. Succinate dehydrogenase cytochrome b
   FADH2 + Ubiquinone → FAD + Ubiquinol  (cytosol)
   Genes: WP_023590188.1

NAD Metabolism
1. Nicotinate-mononucleotide adenylyltransferase, EC 6.3.5.1
   ATP + Deamino-NAD+ + L-Glutamine + H2O → AMP + L-Glutamate + H+ + NAD+ + Diphosphate  (cytosol)
   Genes: WP_023591232.1 or WP_079147927.1
2. Nicotinamide ribonucleotide phosphohydrolase, EC 3.1.3.5
   H2O + NMN → Phosphate + N Ribosylnicotinamide C11H15N2O5  (cytosol)

Nicotinate and nicotinamide metabolism
1. NAPRTase, EC 2.4.2.11
   H+ + Nicotinate + 5-Phospho-alpha-D-ribose 1-diphosphate → Nicotinate D-ribonucleotide + Diphosphate  (cytosol)
   Genes: WP_023588464.1

Other
1. Ammomnium proton dissociation
   H+ + Ammonia ⇌ Ammonium  (cytosol)
   Genes: none (spontaneous)

Biomass and maintenance functions
1. Nucleoside-triphosphatase (ATP), EC 3.6.4.9
   ATP + H2O → ADP + H+ + Phosphate  (cytosol)
   Genes: WP_023587877.1 or WP_023589515.1 or WP_023590595.1
2. ATP maintenance requirement, EC 3.6.1.15, 3.6.1.3, 3.6.1.5
   ATP + H2O → ADP + H+ + Phosphate  (cytosol)
   Genes: none (spontaneous)

Nitrite metabolism
1. NTRARz
   Nitrate + Reduced thioredoxin → H2O + Nitrite + Oxidized thioredoxin  (cytosol)
   Genes: WP_023586775.1

Arabinogalactan biosynthesis
1. Rhamnosyltransferase (LPS O16 antigen biosynthesis)
   DTDP-L-rhamnose + Undecaprenyl diphospho N-acetyl-glucosamine → DTDP + H+ + Rhamanosyl-N-acetylglucosamyl-undecaprenyl diphosphate  (cytosol)
   Genes: WP_023590983.1

Aromatic Acid Breakdown
1. Phenylacetic acid transport via outer membrane porin
   Phenylacetic acid [extracellular space] ⇌ Phenylacetic acid [periplasm]
   Genes: WP_023588499.1

Gluconeogenesis
1. Pyruvate dehydrogenase (lipoamide), EC 1.2.4.1
   H+ + Pyruvate + Lipoamide → CO2 + S-Acetyldihydrolipoamide  (cytosol)
   Genes: WP_023587747.1 or (WP_023587623.1 and WP_023587639.1)
2. Pyruvate dehydrogenase (dihydrolipoamide) reversible, EC 2.3.1.12
   CoA + S-Acetyldihydrolipoamide ⇌ Acetyl-CoA + Dihydrolipoamide  (cytosol)
   Genes: WP_023587637.1

Respiration
1. Polyphosphate kinase
   ATP + Diphosphate → ADP + Inorganic triphosphate  (cytosol)
   Genes: WP_099048166.1

CoA Biosynthesis
1. 4'-Phosphopantothenate:L-cysteine ligase, EC 6.3.2.5
   D-4'-Phosphopantothenate + ATP + L-Cysteine → N-((R)-4-Phosphopantothenoyl)-L-cysteine + AMP + H+ + Diphosphate  (cytosol)
   Genes: WP_023589666.1

Vitamin B6 metabolism
1. Pyridoxine oxidase, EC 1.4.3.5
   O2 + Pyridoxine → Hydrogen peroxide + Pyridoxal  (cytosol)
   Genes: WP_023588045.1 or WP_023588072.1

Pyridoxine Metabolism
1. Pyridoxal oxidase, EC 1.4.3.5
   2 Hydrogen peroxide + Pyridoxamine → 2 H2O + Ammonium + 0.5 O2 + Pyridoxal  (cytosol)
   Genes: WP_023588045.1

Alternate Carbon source
1. Raffinose hydrolase, EC 3.2.1.26
   H2O + Raffinose → D-Fructose + Melibiose  (periplasm)

Cofactor Metabolism
1. SHCHF2
   Fe2+ + Sirohydrochlorin 2 → 2 H+ + Siroheme  (cytosol)
   Genes: WP_023589595.1

Alanine, aspartate and glutamate metabolism
1. Serine-pyruvate aminotransferase, EC 2.6.1.51
   Pyruvate + L-Serine ⇌ L-Alanine + Hydroxypyruvate  (cytosol)
   Genes: WP_037948165.1

Oxidoreduction of electron transfer metabolites
1. Succinyl-coA reductase (NADPH), EC 1.2.1.76
   H+ + NADPH + Succinyl-CoA ⇌ CoA + NADP+ + Succinic semialdehyde  (cytosol)
   Genes: WP_023586278.1

Cofactor and Prosthetic Group Metabolism
1. Hydrogen peroxide reductase (thioredoxin), EC 1.11.1.16
   Hydrogen peroxide + Reduced thioredoxin → 2 H2O + Oxidized thioredoxin  (cytosol)
   Genes: (WP_023587693.1 and WP_023588484.1) or (WP_023588484.1 and WP_023591093.1) or (WP_023588484.1 and WP_028963797.1)

Tryptophan metabolism
1. Tryptophan transaminase, EC 2.6.1.27
   2-Oxoglutarate + L-Tryptophan ⇌ L-Glutamate + Indolepyruvate  (cytosol)
   Genes: WP_023586047.1 or WP_023589714.1 or WP_023590828.1 or WP_023591170.1